Organism: Mus musculus (translated from human by orthology)

Regulation collected from pathway and interaction resources:
1. Binding partners, no direction known: Dvl2 [HPRD, SPIKE; PMID 16189514, 16713569]; Efemp2 [HPRD, SPIKE; PMID 16189514, 16713569]; Nme7 [HPRD, SPIKE; PMID 16189514]; Plekhf2 [HPRD, SPIKE; PMID 16189514]; Scand1 [HINT, HPRD, HuRI, IntAct, SPIKE; PMID 33961781, 16189514, 32296183]; Spg21 [HPRD, SPIKE; PMID 16189514]; Sufu [HPRD, SPIKE; PMID 16189514]; Trim41 [HINT, HPRD, HuRI, IntAct, SPIKE; PMID 33961781, 16189514, 32296183]; Zfp446 [HINT, HPRD, SPIKE; PMID 33961781, 16189514, 17145710]

Target: Znf263
Identifier: Q8CF60
Protein name: Zinc finger protein 263